RNA biosynthesis > RNA polymerase II-dependent transcription > transcription initiation > basal transcription factor (TFIIb)
Panicum hallii, MapMan bin assignment (PLAZA 5.0)

Identifier: 15.3.3.2
Parent bin: RNA biosynthesis > RNA polymerase II-dependent transcription > transcription initiation

Genes assigned to this bin (1):
- Pahal.2G345300
